# RNA biosynthesis > organelle machinery > RNA polymerase activities > plastid-encoded RNA polymerase (PEP) complex > regulatory co-factor components > FSD2-interacting component PRDA1

Organism: Vanilla planifolia
Source: MapMan bin assignment (PLAZA 5.0)

Genes assigned to this bin (2):
- HPP92_024258
- HPP92_024262

Identifier: 15.6.1.2.3.10
Parent bin: RNA biosynthesis > organelle machinery > RNA polymerase activities > plastid-encoded RNA polymerase (PEP) complex > regulatory co-factor components
